# Lipid metabolism > glycerolipid biosynthesis > phosphatidylethanolamine > mitochondrial phosphatidylserine decarboxylation pathway > phosphatidylserine-transfer-dependent route > UPS2-Mdm35 phospholipid transfer complex

Organism: Anthoceros agrestis
Source: MapMan bin assignment (PLAZA 5.0)

Lipid metabolism > glycerolipid biosynthesis > phosphatidylethanolamine > mitochondrial phosphatidylserine decarboxylation pathway > phosphatidylserine-transfer-dependent route > UPS2-Mdm35 phospholipid transfer complex > component Mdm35 (1):
- AagrBONN_evm.TU.Sc2ySwM_117.1198

Identifier: 5.2.4.3.1.1
Parent bin: Lipid metabolism > glycerolipid biosynthesis > phosphatidylethanolamine > mitochondrial phosphatidylserine decarboxylation pathway > phosphatidylserine-transfer-dependent route
Child terms with annotated genes: Lipid metabolism > glycerolipid biosynthesis > phosphatidylethanolamine > mitochondrial phosphatidylserine decarboxylation pathway > phosphatidylserine-transfer-dependent route > UPS2-Mdm35 phospholipid transfer complex > component Mdm35 (1)
